A KEGG organism pathway
Organism: Kluyvera intermedia (Prokaryotes > Bacteria > Enterobacteria > Kluyvera)
Genes are placed on KEGG's reference pathway by orthology. The organism may not use every step.

## Reactions
  Propenoyl-CoA <=> 3-Hydroxypropionyl-CoA. 3-Hydroxypropionyl-CoA <=> Propenoyl-CoA + H2O (R03045, EC 4.2.1.17). Catalysed by enoyl-CoA hydratase: echA8_2 (NCTC12125_01348); 3-hydroxyacyl-CoA dehydrogenase / enoyl-CoA hydratase / 3-hydroxybutyryl-CoA epimerase: fadJ (NCTC12125_00335); 3-hydroxyacyl-CoA dehydrogenase / enoyl-CoA hydratase / 3-hydroxybutyryl-CoA epimerase / enoyl-CoA isomerase: fadB (NCTC12125_03550).
  beta-Alanine <=> 3-Oxopropanoate. beta-Alanine + 2-Oxoglutarate <=> 3-Oxopropanoate + L-Glutamate (R00908, EC 2.6.1.19, 2.6.1.55). Catalysed by 4-aminobutyrate aminotransferase: puuE (NCTC12125_04186); taurine---2-oxoglutarate transaminase: tpa (NCTC12125_02386).
  beta-Alanine => Pantothenate. ATP + (R)-Pantoate + beta-Alanine <=> AMP + Diphosphate + Pantothenate (R02473, EC 6.3.2.1). Catalysed by pantoate--beta-alanine ligase: panC (NCTC12125_02893).
  L-Aspartate => beta-Alanine. L-Aspartate <=> beta-Alanine + CO2 (R00489, EC 4.1.1.11). Catalysed by aspartate 1-decarboxylase: panD (NCTC12125_02894).
  4-Aminobutyraldehyde => 4-Aminobutanoate. 4-Aminobutyraldehyde + NAD+ + H2O <=> 4-Aminobutanoate + NADH + H+ (R02549, EC 1.2.1.19). Catalysed by aminobutyraldehyde dehydrogenase: prr_1 (NCTC12125_01425).
  1,3-Diaminopropane => 3-Aminopropanal. 1,3-Diaminopropane + Oxygen + H2O <=> 3-Aminopropanal + Ammonia + Hydrogen peroxide (R03139, EC 1.4.3.21). Catalysed by primary-amine oxidase: maoA (NCTC12125_01355).

This pathway is beta-Alanine metabolism - Kluyvera intermedia.
KEGG pathway kie00410
Class: Metabolism > Metabolism of other amino acids
